One subsystem of Roseitalea-porphyridii (paromita98/RECONSTRUCTION-OF-GENOME-SCALE-METABOLIC-MODEL), a genome-scale metabolic model of Roseitalea porphyridii: 42 reactions and 9 genes.

reaction | equation | compartment | EC | gene rule | PMID
ATP:D-glucose 6-phosphotransferase | D-Glucose + ATP => H+ + ADP + D-glucose-6-phosphate | cytosol | 2.7.1.1, 2.7.1.2 | NZ_CP036532_1_269637_268708 | -
D-glucose-6-phosphate aldose-ketose-isomerase | D-glucose-6-phosphate <=> D-fructose-6-phosphate | cytosol | 5.3.1.9 | NZ_CP036532_1_778267_776726 | -
ATP:D-fructose-6-phosphate 1-phosphotransferase | ATP + D-fructose-6-phosphate => H+ + ADP + D-fructose-1,6-bisphosphate | cytosol | 2.7.1.11 | - | -
D-fructose-1,6-bisphosphate D-glyceraldehyde-3-phosphate-lyase (glycerone-phosphate-forming) | D-fructose-1,6-bisphosphate <=> Glycerone-phosphate + Glyceraldehyde3-phosphate | cytosol | 4.1.2.13, 4.1.2.7 | NZ_CP036532_1_2950601_2949609 | -
D-glyceraldehyde-3-phosphate aldose-ketose-isomerase | Glyceraldehyde3-phosphate <=> Glycerone-phosphate | cytosol | 5.3.1.1 | NZ_CP036532_1_1957552_1956806 | -
Sedoheptulose 1,7-bisphosphate D-glyceraldehyde-3-phosphate-lyase | Sedoheptulose 1,7-bisphosphate <=> Glycerone-phosphate + D-Erythrose4-phosphate | cytosol | 4.1.2.13, 4.1.2.7 | NZ_CP036532_1_2950601_2949609 | -
D-Fructose 1-phosphate D-glyceraldehyde-3-phosphate-lyase | D-fructose-1-phosphate <=> Glycerone-phosphate + D-Glyceraldehyde | cytosol | 4.1.2.13, 4.1.2.7 | NZ_CP036532_1_2950601_2949609 | -
beta-D-fructose-1,6-bisphosphate D-glyceraldehyde-3-phosphate-lyase (glycerone-phosphate-forming) | 1,6-di-O-phosphonato-beta-D-fructofuranose <=> Glycerone-phosphate + Glyceraldehyde3-phosphate | cytosol | 4.1.2.13, 4.1.2.7 | NZ_CP036532_1_2950601_2949609 | -
D-Glyceraldehyde-3-phosphate:NAD+ oxidoreductase(phosphorylating) | Phosphate + NAD + Glyceraldehyde3-phosphate <=> H+ + NADH + 1,3-Bisphospho-D-glycerate | cytosol | 1.2.1.12 | NZ_CP036532_1_2954053_2953058 | -
ATP:3-phospho-D-glycerate 1-phosphotransferase | 3-Phosphoglycerate + ATP <=> ADP + 1,3-Bisphospho-D-glycerate | cytosol | 2.7.2.3 | NZ_CP036532_1_2951948_2950764 | -
CTP:D-fructose-6-phosphate 1-phosphotransferase | CTP + D-fructose-6-phosphate => H+ + CDP + D-fructose-1,6-bisphosphate | cytosol | 2.7.1.11 | - | -
CTP:pyruvate 2-O-phosphotransferase | H+ + Phosphoenolpyruvate + CDP => Pyruvate + CTP | cytosol | 2.7.1.40 | NZ_CP036532_1_2995256_2993856 | -
CTP:Sedoheptulose 7-phosphate 1-phosphotransferase | CTP + Sedoheptulose7-phosphate => H+ + CDP + Sedoheptulose 1,7-bisphosphate | cytosol | 2.7.1.11 | - | -
CTP:D-Tagatose 6-phosphate 1-phosphotransferase | CTP + D-Tagatose 6-phosphate => H+ + CDP + D-Tagatose 1,6-biphosphate | cytosol | 2.7.1.11 | - | -
CTP:D-fructose-6-phosphate 1-phosphotransferase | CTP + 6-O-phosphonato-beta-D-fructofuranose => H+ + CDP + 1,6-di-O-phosphonato-beta-D-fructofuranose | cytosol | 2.7.1.11 | - | -
UTP:D-fructose-6-phosphate 1-phosphotransferase | UTP + D-fructose-6-phosphate => H+ + UDP + D-fructose-1,6-bisphosphate | cytosol | 2.7.1.11 | - | -
ITP:D-fructose-6-phosphate 1-phosphotransferase | ITP + D-fructose-6-phosphate => H+ + IDP + D-fructose-1,6-bisphosphate | cytosol | 2.7.1.11 | - | -
ITP:pyruvate 2-O-phosphotransferase | H+ + Phosphoenolpyruvate + IDP => Pyruvate + ITP | cytosol | 2.7.1.40 | NZ_CP036532_1_2995256_2993856 | -
ITP:Sedoheptulose 7-phosphate 1-phosphotransferase | ITP + Sedoheptulose7-phosphate => H+ + IDP + Sedoheptulose 1,7-bisphosphate | cytosol | 2.7.1.11 | - | -
ITP:D-Tagatose 6-phosphate 1-phosphotransferase | ITP + D-Tagatose 6-phosphate => H+ + IDP + D-Tagatose 1,6-biphosphate | cytosol | 2.7.1.11 | - | -
ITP:D-fructose-6-phosphate 1-phosphotransferase | ITP + 6-O-phosphonato-beta-D-fructofuranose => H+ + IDP + 1,6-di-O-phosphonato-beta-D-fructofuranose | cytosol | 2.7.1.11 | - | -
beta-D-Glucose 6-phosphate ketol-isomerase | beta-D-Glucose 6-phosphate <=> D-fructose-6-phosphate | cytosol | 5.3.1.9 | NZ_CP036532_1_778267_776726 | -
alpha-D-Glucose 6-phosphate ketol-isomerase | D-glucose-6-phosphate <=> beta-D-Glucose 6-phosphate | cytosol | 5.3.1.9 | NZ_CP036532_1_778267_776726 | -
2-phospho-D-glycerate hydro-lyase (phosphoenolpyruvate-forming) | 2-Phospho-D-glycerate <=> H2O + Phosphoenolpyruvate | cytosol | 4.2.1.11 | NZ_CP036532_1_1805867_1807093 | -
ATP:pyruvate 2-O-phosphotransferase | H+ + ADP + Phosphoenolpyruvate => Pyruvate + ATP | cytosol | 2.7.1.40 | NZ_CP036532_1_2995256_2993856 | -
GTP:pyruvate 2-O-phosphotransferase | H+ + Phosphoenolpyruvate + GDP => Pyruvate + GTP | cytosol | 2.7.1.40 | NZ_CP036532_1_2995256_2993856 | -
UTP:pyruvate 2-O-phosphotransferase | H+ + UDP + Phosphoenolpyruvate => Pyruvate + UTP | cytosol | 2.7.1.40 | NZ_CP036532_1_2995256_2993856 | -
UTP:Sedoheptulose 7-phosphate 1-phosphotransferase | UTP + Sedoheptulose7-phosphate => H+ + UDP + Sedoheptulose 1,7-bisphosphate | cytosol | 2.7.1.11 | - | -
UTP:D-Tagatose 6-phosphate 1-phosphotransferase | UTP + D-Tagatose 6-phosphate => H+ + UDP + D-Tagatose 1,6-biphosphate | cytosol | 2.7.1.11 | - | -
UTP:D-fructose-6-phosphate 1-phosphotransferase | UTP + 6-O-phosphonato-beta-D-fructofuranose => H+ + UDP + 1,6-di-O-phosphonato-beta-D-fructofuranose | cytosol | 2.7.1.11 | - | -
dATP:pyruvate 2-O-phosphotransferase | H+ + Phosphoenolpyruvate + dADP => Pyruvate + dATP | cytosol | 2.7.1.40 | NZ_CP036532_1_2995256_2993856 | -
dGTP:pyruvate 2-O-phosphotransferase | H+ + Phosphoenolpyruvate + dGDP => Pyruvate + dGTP | cytosol | 2.7.1.40 | NZ_CP036532_1_2995256_2993856 | -
NTP:pyruvate O2-phosphotransferase | H+ + Phosphoenolpyruvate + NDP => Pyruvate + NTP | cytosol | 2.7.1.40 | NZ_CP036532_1_2995256_2993856 | -
2,3-bisphospho-D-glycerate 2-phosphohydrolase | H2O + DPG => Phosphate + 2 H+ + 3-Phosphoglycerate | cytosol | 5.4.2.11, 3.1.3.13 | NZ_CP036532_1_265936_265319 | -
2-Phospho-D-glycerate 2,3-phosphomutase | 2-Phospho-D-glycerate <=> 3-Phosphoglycerate | cytosol | 5.4.2.11, 3.1.3.13 | NZ_CP036532_1_265936_265319 | -
ATP:beta-D-glucose 6-phosphotransferase | beta-D-Glucose + ATP => H+ + ADP + beta-D-Glucose 6-phosphate | cytosol | 2.7.1.1, 2.7.1.2 | NZ_CP036532_1_269637_268708 | -
ATP:Sedoheptulose 7-phosphate 1-phosphotransferase | ATP + Sedoheptulose7-phosphate => H+ + ADP + Sedoheptulose 1,7-bisphosphate | cytosol | 2.7.1.11 | - | -
ATP:D-tagatose-6-phosphate 1-phosphotransferase | ATP + D-Tagatose 6-phosphate => H+ + ADP + D-Tagatose 1,6-biphosphate | cytosol | 2.7.1.11 | - | -
3-Phospho-D-erythronate hydro-lyase | 3-Phospho-D-erythronate <=> H2O + Phosphoenol-4-deoxy-3-tetrulosonate | cytosol | 4.2.1.11 | NZ_CP036532_1_1805867_1807093 | -
ATP:alpha-D-glucose 6-phosphotransferase | ATP + ALPHA-D-GLUCOSE => H+ + ADP + 6-O-phosphonato-alpha-D-glucopyranose | cytosol | 2.7.1.1, 2.7.1.2 | NZ_CP036532_1_269637_268708 | -
alpha-D-Glucose 6-phosphate ketol-isomerase | 6-O-phosphonato-alpha-D-glucopyranose <=> 6-O-phosphonato-beta-D-fructofuranose | cytosol | 5.3.1.9 | NZ_CP036532_1_778267_776726 | -
ATP:D-fructose-6-phosphate 1-phosphotransferase | ATP + 6-O-phosphonato-beta-D-fructofuranose => H+ + ADP + 1,6-di-O-phosphonato-beta-D-fructofuranose | cytosol | 2.7.1.11 | - | -

Genes: NZ_CP036532_1_2995256_2993856, NZ_CP036532_1_269637_268708, NZ_CP036532_1_1805867_1807093, NZ_CP036532_1_778267_776726, NZ_CP036532_1_1957552_1956806, NZ_CP036532_1_2954053_2953058, NZ_CP036532_1_2950601_2949609, NZ_CP036532_1_2951948_2950764, NZ_CP036532_1_265936_265319

Subsystem: glycolysis III (from glucose)